A KEGG organism pathway
Organism: Rhodoferax koreensis (Prokaryotes > Bacteria > Betaproteobacteria > Rhodoferax)
Genes are placed on KEGG's reference pathway by orthology. The organism may not use every step.

## Reaction sequence 1
Step 1: 5-Phospho-alpha-D-ribose 1-diphosphate <=> 1-(5-Phospho-D-ribosyl)-ATP. 1-(5-Phospho-D-ribosyl)-ATP + Diphosphate <=> ATP + 5-Phospho-alpha-D-ribose 1-diphosphate (R01071, EC 2.4.2.17). Catalysed by ATP phosphoribosyltransferase: RD110_20530; ATP phosphoribosyltransferase regulatory subunit: RD110_18200.
Step 2: 1-(5-Phospho-D-ribosyl)-ATP => Phosphoribosyl-AMP. 1-(5-Phospho-D-ribosyl)-ATP + H2O <=> Phosphoribosyl-AMP + Diphosphate (R04035, EC 3.6.1.31). Catalysed by phosphoribosyl-ATP pyrophosphohydrolase: RD110_20480.
Step 3: Phosphoribosyl-AMP => 5-(5-Phospho-D-ribosylaminoformimino)-1-(5-phosphoribosyl)-imidazole-4-carboxamide. Phosphoribosyl-AMP + H2O <=> 5-(5-Phospho-D-ribosylaminoformimino)-1-(5-phosphoribosyl)-imidazole-4-carboxamide (R04037, EC 3.5.4.19). Catalysed by phosphoribosyl-AMP cyclohydrolase: hisI (RD110_20485).
Step 4: 5-(5-Phospho-D-ribosylaminoformimino)-1-(5-phosphoribosyl)-imidazole-4-carboxamide <=> N-(5'-Phospho-D-1'-ribulosylformimino)-5-amino-1-(5''-phospho-D-ribosyl)-4-imidazolecarboxamide (R04640, EC 5.3.1.16). Catalysed by phosphoribosylformimino-5-aminoimidazole carboxamide ribotide isomerase: RD110_20500.
Step 5: N-(5'-Phospho-D-1'-ribulosylformimino)-5-amino-1-(5''-phospho-D-ribosyl)-4-imidazolecarboxamide => D-erythro-1-(Imidazol-4-yl)glycerol 3-phosphate. N-(5'-Phospho-D-1'-ribulosylformimino)-5-amino-1-(5''-phospho-D-ribosyl)-4-imidazolecarboxamide + L-Glutamine <=> D-erythro-1-(Imidazol-4-yl)glycerol 3-phosphate + 1-(5'-Phosphoribosyl)-5-amino-4-imidazolecarboxamide + L-Glutamate (R04558, EC 4.3.2.10). Catalysed by imidazole glycerol-phosphate synthase subunit HisF: RD110_20490; imidazole glycerol-phosphate synthase subunit HisH: RD110_20505.
Step 6: D-erythro-1-(Imidazol-4-yl)glycerol 3-phosphate => 3-(Imidazol-4-yl)-2-oxopropyl phosphate. D-erythro-1-(Imidazol-4-yl)glycerol 3-phosphate <=> 3-(Imidazol-4-yl)-2-oxopropyl phosphate + H2O (R03457, EC 4.2.1.19). Catalysed by imidazoleglycerol-phosphate dehydratase: RD110_20510.
Step 7: 3-(Imidazol-4-yl)-2-oxopropyl phosphate <=> L-Histidinol phosphate. L-Histidinol phosphate + 2-Oxoglutarate <=> 3-(Imidazol-4-yl)-2-oxopropyl phosphate + L-Glutamate (R03243, EC 2.6.1.9). Catalysed by histidinol-phosphate aminotransferase: RD110_20515, RD110_10215, RD110_04030, RD110_11265.
Step 8: L-Histidinol phosphate => L-Histidinol. L-Histidinol phosphate + H2O <=> L-Histidinol + Orthophosphate (R03013, EC 3.1.3.15). Catalysed by histidinol-phosphatase: RD110_10020.
Step 9: L-Histidinol => L-Histidinal. L-Histidinol + NAD+ <=> L-Histidinal + NADH + H+ (R03012, EC 1.1.1.23). Catalysed by histidinol dehydrogenase: RD110_20525.
Step 10: L-Histidinal => L-Histidine. L-Histidinal + H2O + NAD+ <=> L-Histidine + NADH + H+ (R01163, EC 1.1.1.23). Catalysed by histidinol dehydrogenase: RD110_20525.

## Reaction sequence 2
Step 1: L-Histidine => Urocanate. L-Histidine <=> Urocanate + Ammonia (R01168, EC 4.3.1.3). Catalysed by histidine ammonia-lyase: RD110_04080.
Step 2: Urocanate => 4-Imidazolone-5-propanoate. 4-Imidazolone-5-propanoate <=> Urocanate + H2O (R02914, EC 4.2.1.49). Catalysed by urocanate hydratase: RD110_04065.
Step 3: 4-Imidazolone-5-propanoate => N-Formimino-L-glutamate. 4-Imidazolone-5-propanoate + H2O <=> N-Formimino-L-glutamate (R02288, EC 3.5.2.7). Catalysed by imidazolonepropionase: RD110_04055.
Step 4: N-Formimino-L-glutamate => N-Formyl-L-glutamate. N-Formimino-L-glutamate + H2O <=> N-Formyl-L-glutamate + Ammonia (R02286, EC 3.5.3.13). Catalysed by formimidoylglutamate deiminase: RD110_04045, RD110_20215.
Step 5: N-Formyl-L-glutamate => L-Glutamate. N-Formyl-L-glutamate + H2O <=> Formate + L-Glutamate (R00525, EC 3.5.1.68). Catalysed by N-formylglutamate deformylase: RD110_04040.

## Further reactions
- L-Histidine => Hercynine. L-Histidine + 3 S-Adenosyl-L-methionine + H+ <=> Hercynine + 3 S-Adenosyl-L-homocysteine (R01169, EC 2.1.1.44). Catalysed by L-histidine Nalpha-methyltransferase: RD110_12340.
- Imidazole-4-acetaldehyde => Imidazole-4-acetate. Imidazole-4-acetaldehyde + NAD+ + H2O <=> Imidazole-4-acetate + NADH + H+ (R04065, EC 1.2.1.3). Catalysed by aldehyde dehydrogenase (NAD+): RD110_13070, RD110_04675, RD110_24395.

## Compounds on the reference map, across all species
L-Glutamate; 2-Oxoglutarate; L-Aspartate; 5-Phospho-alpha-D-ribose 1-diphosphate; L-Histidine; Carnosine; Histamine; N-Formimino-L-glutamate; Urocanate; L-Histidinol; N-Formyl-L-aspartate; N-Formyl-L-glutamate; L-Histidinol phosphate; N(pi)-Methyl-L-histidine; beta-Alanyl-N(pi)-methyl-L-histidine; 3-(Imidazol-4-yl)-2-oxopropyl phosphate; L-Histidinal; 1-(5-Phospho-D-ribosyl)-ATP; Phosphoribosyl-AMP; Imidazole-4-acetate; Imidazol-5-yl-pyruvate; N-Formimino-L-aspartate; 4-Imidazolone-5-propanoate; 1-(5-Phosphoribosyl)imidazole-4-acetate; D-erythro-1-(Imidazol-4-yl)glycerol 3-phosphate; 1-(5'-Phosphoribosyl)-5-amino-4-imidazolecarboxamide; 5-(5-Phospho-D-ribosylaminoformimino)-1-(5-phosphoribosyl)-imidazole-4-carboxamide; N-(5'-Phospho-D-1'-ribulosylformimino)-5-amino-1-(5''-phospho-D-ribosyl)-4-imidazolecarboxamide; N-Methylhistamine; Imidazole-4-acetaldehyde; (1-Ribosylimidazole)-4-acetate; 4-Imidazolone-5-acetate; 4-(beta-Acetylaminoethyl)imidazole; Hydantoin-5-propionate; Imidazole lactate; Ergothioneine; Thiourocanic acid; 4-Oxoglutaramate; Hercynine; Methylimidazole acetaldehyde; Methylimidazoleacetic acid; N-Carbamyl-L-glutamate; Isoglutamine; Formylisoglutamine; Dihydrourocanate; S-(Hercyn-2-yl)-L-cysteine S-oxide; gamma-L-Glutamyl-S-(hercyn-2-yl)-L-cysteine S-oxide

The pathway described above: Histidine metabolism - Rhodoferax koreensis
KEGG pathway rhy00340
Class: Metabolism > Amino acid metabolism

## Modules complete in this genome
- Histidine biosynthesis, PRPP => histidine (M00026)
- Histidine degradation, histidine => N-formiminoglutamate => glutamate (M00045)

## Related pathways
- Pentose phosphate pathway; Purine metabolism; Alanine, aspartate and glutamate metabolism
